1-deoxy-D-xylulose 5-phosphate biosynthesis in Tenacibaculum aiptasiae

Class: Metabolic intermediate biosynthesis. Proteins placed by automatic annotation (unreviewed entries).

Sub-pathway: 1-deoxy-D-xylulose 5-phosphate from D-glyceraldehyde 3-phosphate and pyruvate
Step 1 of 1: 1-deoxy-D-xylulose-5-phosphate synthase (EC 2.2.1.7). Genes: dxs (F7018_07635, A0A7J5AMY6)
  D-glyceraldehyde 3-phosphate + pyruvate + H(+) = 1-deoxy-D-xylulose 5-phosphate + CO2 [RHEA:12605]
